Organism: Buttiauxella noackiae ATCC 51607. Proteins placed by automatic annotation (unreviewed entries).

Other members. Genes: glgX (M979_3212, A0A1B7HJI8)

Pathway: glycogen degradation (glycan degradation) in Buttiauxella noackiae ATCC 51607.
